Lysine degradation - Paracoccidioides lutzii Pb01
KEGG pathway pbl00310
Organism: Paracoccidioides lutzii Pb01 (Eukaryotes > Fungi > Ascomycetes > Eurotiomycetes)
The steps and any description are KEGG's general ones. This genome's genes are matched to them by orthology.
Only part of this genome's gene assignments is listed here.
Class: Metabolism > Amino acid metabolism

[Reactions]
  5-Oxopentanoate <=> Glutarate. 5-Oxopentanoate + NAD+ + H2O <=> Glutarate + NADH + H+ (R02401, EC 1.2.1.20). Catalysed by succinate-semialdehyde dehydrogenase / glutarate-semialdehyde dehydrogenase: PAAG_08718.
  Glutaryl-CoA => Crotonoyl-CoA. Glutaryl-CoA + Electron-transferring flavoprotein <=> Crotonoyl-CoA + Reduced electron-transferring flavoprotein + CO2 (R02488, EC 1.3.8.6). Catalysed by glutaryl-CoA dehydrogenase: PAAG_05984.
  Crotonoyl-CoA => (S)-3-Hydroxybutanoyl-CoA. (S)-3-Hydroxybutanoyl-CoA <=> Crotonoyl-CoA + H2O (R03026, EC 4.2.1.17). Catalysed by enoyl-CoA hydratase: PAAG_06309.
  Acetoacetyl-CoA => Acetyl-CoA. 2 Acetyl-CoA <=> CoA + Acetoacetyl-CoA (R00238, EC 2.3.1.9). Catalysed by acetyl-CoA C-acetyltransferase: PAAG_03447, PAAG_07786.
  [Dihydrolipoyllysine-residue succinyltransferase] S-glutaryldihydrolipoyllysine => Glutaryl-CoA. Glutaryl-CoA + Enzyme N6-(dihydrolipoyl)lysine <=> CoA + [Dihydrolipoyllysine-residue succinyltransferase] S-glutaryldihydrolipoyllysine (R02571, EC 2.3.1.61). Catalysed by 2-oxoglutarate dehydrogenase E2 component (dihydrolipoamide succinyltransferase): PAAG_08915.
  Enzyme N6-(dihydrolipoyl)lysine => Enzyme N6-(lipoyl)lysine. Enzyme N6-(dihydrolipoyl)lysine + NAD+ <=> Enzyme N6-(lipoyl)lysine + NADH + H+ (R07618, EC 1.8.1.4). Catalysed by dihydrolipoyl dehydrogenase: PAAG_03330.
  L-Lysine => N6-(L-1,3-Dicarboxypropyl)-L-lysine. N6-(L-1,3-Dicarboxypropyl)-L-lysine + NAD+ + H2O <=> L-Lysine + 2-Oxoglutarate + NADH + H+ (R00715, EC 1.5.1.7). Catalysed by saccharopine dehydrogenase (NAD+, L-lysine forming): PAAG_05847.
  N6-(L-1,3-Dicarboxypropyl)-L-lysine <=> L-2-Aminoadipate 6-semialdehyde. N6-(L-1,3-Dicarboxypropyl)-L-lysine + NADP+ + H2O <=> L-Glutamate + L-2-Aminoadipate 6-semialdehyde + NADPH + H+ (R02315, EC 1.5.1.10). Catalysed by saccharopine dehydrogenase (NADP+, L-glutamate forming): PAAG_02693.
  L-Pipecolate => (S)-2,3,4,5-Tetrahydropyridine-2-carboxylate. L-Pipecolate + Oxygen <=> (S)-2,3,4,5-Tetrahydropyridine-2-carboxylate + Hydrogen peroxide (R02204, EC 1.5.3.7). Catalysed by sarcosine oxidase / L-pipecolate oxidase: PAAG_01906.
  Protein lysine => Protein N6-methyl-L-lysine. Protein lysine + S-Adenosyl-L-methionine <=> Protein N6-methyl-L-lysine + S-Adenosyl-L-homocysteine (R03875, EC 2.1.1.354, 2.1.1.355, 2.1.1.359, 2.1.1.360). Catalysed by [histone H3]-lysine4 N-trimethyltransferase ASH1L: PAAG_05913; [histone H3]-lysine9 N-trimethyltransferase SUV39H: PAAG_03011; [histone H3]-lysine4 N-trimethyltransferase SETD1: PAAG_00848; [histone H3]-lysine79 N-trimethyltransferase: PAAG_02460; [histone H3]-lysine36 N-trimethyltransferase: PAAG_04957.
  Protein N6-methyl-L-lysine => Protein N6,N6-dimethyl-L-lysine. S-Adenosyl-L-methionine + Protein N6-methyl-L-lysine <=> S-Adenosyl-L-homocysteine + Protein N6,N6-dimethyl-L-lysine (R04866, EC 2.1.1.354, 2.1.1.355, 2.1.1.359, 2.1.1.360, 2.1.1.362). Catalysed by [histone H3]-lysine4 N-trimethyltransferase ASH1L: PAAG_05913; [histone H3]-lysine9 N-trimethyltransferase SUV39H: PAAG_03011; [histone H3]-lysine4 N-trimethyltransferase SETD1: PAAG_00848; [histone H3]-lysine79 N-trimethyltransferase: PAAG_02460; [histone H4]-N-methyl-L-lysine20 N-methyltransferase: PAAG_07512; [histone H3]-lysine36 N-trimethyltransferase: PAAG_04957.
  Protein N6,N6-dimethyl-L-lysine => Protein N6,N6,N6-trimethyl-L-lysine. S-Adenosyl-L-methionine + Protein N6,N6-dimethyl-L-lysine <=> S-Adenosyl-L-homocysteine + Protein N6,N6,N6-trimethyl-L-lysine (R04867, EC 2.1.1.354, 2.1.1.355, 2.1.1.359, 2.1.1.360). Catalysed by [histone H3]-lysine4 N-trimethyltransferase ASH1L: PAAG_05913; [histone H3]-lysine9 N-trimethyltransferase SUV39H: PAAG_03011; [histone H3]-lysine4 N-trimethyltransferase SETD1: PAAG_00848; [histone H3]-lysine79 N-trimethyltransferase: PAAG_02460; [histone H3]-lysine36 N-trimethyltransferase: PAAG_04957.
  N6,N6,N6-Trimethyl-L-lysine => (3S)-3-Hydroxy-N6,N6,N6-trimethyl-L-lysine. N6,N6,N6-Trimethyl-L-lysine + 2-Oxoglutarate + Oxygen <=> (3S)-3-Hydroxy-N6,N6,N6-trimethyl-L-lysine + Succinate + CO2 (R03451, EC 1.14.11.8). Catalysed by trimethyllysine dioxygenase: PAAG_01927.
  4-Trimethylammoniobutanal => 4-Trimethylammoniobutanoate. 4-Trimethylammoniobutanal + NAD+ + H2O <=> 4-Trimethylammoniobutanoate + NADH + H+ (R03283, EC 1.2.1.3). Catalysed by aldehyde dehydrogenase (NAD+): PAAG_03221, PAAG_05249.
